Serine biosynthesis in Advenella kashmirensis WT001

Genome GCF_000219915.2 (Betaproteobacteria); 3 of 4 orthologous groups present.

- SerA, Phosphoglycerate dehydrogenase (COG0111; EC 1.1.1.95): TKWG_RS00250 (WP_014748872.1, 343 aa), TKWG_RS06050 (WP_014749995.1, 313 aa), TKWG_RS09615 (WP_014750650.1, 328 aa), TKWG_RS14605 (WP_014751581.1, 325 aa), TKWG_RS17865 (WP_014752176.1, 329 aa), TKWG_RS18580 (WP_014752310.1, 317 aa), TKWG_RS18785 (WP_014752349.1, 311 aa), TKWG_RS20300 (WP_014752661.1, 409 aa), TKWG_RS20530 (WP_014752698.1, 319 aa), TKWG_RS20585 (WP_014752706.1, 319 aa)
  (2R)-3-phosphoglycerate + NAD(+) = 3-phosphooxypyruvate + NADH + H(+)
- SerC, Phosphoserine aminotransferase (COG1932; EC 2.6.1.52): TKWG_RS08560 (WP_014750461.1, 377 aa)
  (1) O-phospho-L-serine + 2-oxoglutarate = 3-phosphooxypyruvate + L-glutamate. (2) 4-(phosphooxy)-L-threonine + 2-oxoglutarate = (R)-3-hydroxy-2-oxo-4-phosphooxybutanoate + L-glutamate
- SerB, Phosphoserine phosphatase (COG0560; EC 3.1.3.3): TKWG_RS07730 (WP_014750309.1, 290 aa)
  (1) O-phospho-L-serine + H2O = L-serine + phosphate. (2) O-phospho-D-serine + H2O = D-serine + phosphate
Not found in this genome: GlyA (COG0112)
